Pathway: Fatty acid biosynthesis - Nanorana parkeri (Xizang Plateau frog)
KEGG pathway npr00061
Organism: Nanorana parkeri (Xizang Plateau frog) (Eukaryotes > Animals > Amphibians > Anura)
Derived from the reference map by orthology, which does not show that the pathway is active here.
Class: Metabolism > Lipid metabolism

Fatty acid biosynthesis, elongation (module M00083, complete in this genome):
Step 1: Acetyl-[acyl-carrier protein] + Malonyl-[acyl-carrier protein] => Acetoacetyl-[acp]. Acetyl-[acyl-carrier protein] + Malonyl-[acyl-carrier protein] <=> Acetoacetyl-[acp] + CO2 + Acyl-carrier protein (R04355, EC 2.3.1.179, 2.3.1.85). Catalysed by fatty acid synthase, animal type: FASN (108791330); 3-oxoacyl-[acyl-carrier-protein] synthase II: OXSM (108798363).
Step 2: Acetoacetyl-[acp] <=> (3R)-3-Hydroxybutanoyl-[acyl-carrier protein]. (3R)-3-Hydroxybutanoyl-[acyl-carrier protein] + NADP+ <=> Acetoacetyl-[acp] + NADPH + H+ (R04533, EC 2.3.1.85, 1.1.1.-). Catalysed by fatty acid synthase, animal type: FASN; carbonyl reductase 4 / 3-oxoacyl-[acyl-carrier protein] reductase beta subunit: CBR4 (108789901).
Step 3: (3R)-3-Hydroxybutanoyl-[acyl-carrier protein] <=> But-2-enoyl-[acyl-carrier protein]. (3R)-3-Hydroxybutanoyl-[acyl-carrier protein] <=> But-2-enoyl-[acyl-carrier protein] + H2O (R04428, EC 2.3.1.85, 4.2.1.-). Catalysed by fatty acid synthase, animal type: FASN; 3-hydroxyacyl-thioester dehydratase, animal type: 108791848.
Step 4: But-2-enoyl-[acyl-carrier protein] <=> Butyryl-[acp]. Butyryl-[acp] + NADP+ <=> But-2-enoyl-[acyl-carrier protein] + NADPH + H+ (R04430, EC 2.3.1.85, 1.3.1.-). Catalysed by fatty acid synthase, animal type: FASN; mitochondrial enoyl-[acyl-carrier protein] reductase / trans-2-enoyl-CoA reductase: 108786893, MECR (108792955).
Step 5: Butyryl-[acp] + Malonyl-[acyl-carrier protein] => 3-Oxohexanoyl-[acp]. Butyryl-[acp] + Malonyl-[acyl-carrier protein] <=> 3-Oxohexanoyl-[acp] + CO2 + Acyl-carrier protein (R04952, EC 2.3.1.179, 2.3.1.85). Catalysed by fatty acid synthase, animal type: FASN; 3-oxoacyl-[acyl-carrier-protein] synthase II: OXSM.
Step 6: 3-Oxohexanoyl-[acp] <=> (3R)-3-Hydroxyhexanoyl-[acyl-carrier protein]. (3R)-3-Hydroxyhexanoyl-[acyl-carrier protein] + NADP+ <=> 3-Oxohexanoyl-[acp] + NADPH + H+ (R04953, EC 2.3.1.85, 1.1.1.-). Catalysed by fatty acid synthase, animal type: FASN; carbonyl reductase 4 / 3-oxoacyl-[acyl-carrier protein] reductase beta subunit: CBR4.
Step 7: (3R)-3-Hydroxyhexanoyl-[acyl-carrier protein] <=> trans-Hex-2-enoyl-[acp]. (3R)-3-Hydroxyhexanoyl-[acyl-carrier protein] <=> trans-Hex-2-enoyl-[acp] + H2O (R04954, EC 2.3.1.85, 4.2.1.-). Catalysed by fatty acid synthase, animal type: FASN; 3-hydroxyacyl-thioester dehydratase, animal type: 108791848.
Step 8: trans-Hex-2-enoyl-[acp] <=> Hexanoyl-[acp]. Hexanoyl-[acp] + NADP+ <=> trans-Hex-2-enoyl-[acp] + NADPH + H+ (R04956, EC 2.3.1.85, 1.3.1.-). Catalysed by fatty acid synthase, animal type: FASN; mitochondrial enoyl-[acyl-carrier protein] reductase / trans-2-enoyl-CoA reductase: 108786893, MECR.
Step 9: Hexanoyl-[acp] + Malonyl-[acyl-carrier protein] => 3-Oxooctanoyl-[acp]. Hexanoyl-[acp] + Malonyl-[acyl-carrier protein] <=> 3-Oxooctanoyl-[acp] + CO2 + Acyl-carrier protein (R04957, EC 2.3.1.179, 2.3.1.85). Catalysed by fatty acid synthase, animal type: FASN; 3-oxoacyl-[acyl-carrier-protein] synthase II: OXSM.
Step 10: 3-Oxooctanoyl-[acp] <=> (3R)-3-Hydroxyoctanoyl-[acyl-carrier protein]. (3R)-3-Hydroxyoctanoyl-[acyl-carrier protein] + NADP+ <=> 3-Oxooctanoyl-[acp] + NADPH + H+ (R04536, EC 2.3.1.85, 1.1.1.-). Catalysed by fatty acid synthase, animal type: FASN; carbonyl reductase 4 / 3-oxoacyl-[acyl-carrier protein] reductase beta subunit: CBR4.
Step 11: (3R)-3-Hydroxyoctanoyl-[acyl-carrier protein] <=> trans-Oct-2-enoyl-[acp]. (3R)-3-Hydroxyoctanoyl-[acyl-carrier protein] <=> trans-Oct-2-enoyl-[acp] + H2O (R04537, EC 2.3.1.85, 4.2.1.-). Catalysed by fatty acid synthase, animal type: FASN; 3-hydroxyacyl-thioester dehydratase, animal type: 108791848.
Step 12: trans-Oct-2-enoyl-[acp] <=> Octanoyl-[acp]. Octanoyl-[acp] + NADP+ <=> trans-Oct-2-enoyl-[acp] + NADPH + H+ (R04959, EC 2.3.1.85, 1.3.1.-). Catalysed by fatty acid synthase, animal type: FASN; mitochondrial enoyl-[acyl-carrier protein] reductase / trans-2-enoyl-CoA reductase: 108786893, MECR.
Step 13: Octanoyl-[acp] + Malonyl-[acyl-carrier protein] => 3-Oxodecanoyl-[acp]. Octanoyl-[acp] + Malonyl-[acyl-carrier protein] <=> 3-Oxodecanoyl-[acp] + CO2 + Acyl-carrier protein (R04960, EC 2.3.1.179, 2.3.1.85). Catalysed by fatty acid synthase, animal type: FASN; 3-oxoacyl-[acyl-carrier-protein] synthase II: OXSM.
Step 14: 3-Oxodecanoyl-[acp] <=> (3R)-3-Hydroxydecanoyl-[acyl-carrier protein]. (3R)-3-Hydroxydecanoyl-[acyl-carrier protein] + NADP+ <=> 3-Oxodecanoyl-[acp] + NADPH (R04534, EC 2.3.1.85, 1.1.1.-). Catalysed by fatty acid synthase, animal type: FASN; carbonyl reductase 4 / 3-oxoacyl-[acyl-carrier protein] reductase beta subunit: CBR4.
Step 15: (3R)-3-Hydroxydecanoyl-[acyl-carrier protein] <=> trans-Dec-2-enoyl-[acp]. (3R)-3-Hydroxydecanoyl-[acyl-carrier protein] <=> trans-Dec-2-enoyl-[acp] + H2O (R04535, EC 2.3.1.85, 4.2.1.-). Catalysed by fatty acid synthase, animal type: FASN; 3-hydroxyacyl-thioester dehydratase, animal type: 108791848.
Step 16: trans-Dec-2-enoyl-[acp] <=> Decanoyl-[acp]. Decanoyl-[acp] + NADP+ <=> trans-Dec-2-enoyl-[acp] + NADPH + H+ (R04962, EC 2.3.1.85, 1.3.1.-). Catalysed by fatty acid synthase, animal type: FASN; mitochondrial enoyl-[acyl-carrier protein] reductase / trans-2-enoyl-CoA reductase: 108786893, MECR.
Step 17: Decanoyl-[acp] + Malonyl-[acyl-carrier protein] => 3-Oxododecanoyl-[acp]. Decanoyl-[acp] + Malonyl-[acyl-carrier protein] <=> 3-Oxododecanoyl-[acp] + CO2 + Acyl-carrier protein (R04963, EC 2.3.1.179, 2.3.1.85). Catalysed by fatty acid synthase, animal type: FASN; 3-oxoacyl-[acyl-carrier-protein] synthase II: OXSM.
Step 18: 3-Oxododecanoyl-[acp] <=> (3R)-3-Hydroxydodecanoyl-[acyl-carrier protein]. (3R)-3-Hydroxydodecanoyl-[acyl-carrier protein] + NADP+ <=> 3-Oxododecanoyl-[acp] + NADPH + H+ (R04964, EC 2.3.1.85, 1.1.1.-). Catalysed by fatty acid synthase, animal type: FASN; carbonyl reductase 4 / 3-oxoacyl-[acyl-carrier protein] reductase beta subunit: CBR4.
Step 19: (3R)-3-Hydroxydodecanoyl-[acyl-carrier protein] <=> trans-Dodec-2-enoyl-[acp]. (3R)-3-Hydroxydodecanoyl-[acyl-carrier protein] <=> trans-Dodec-2-enoyl-[acp] + H2O (R04965, EC 2.3.1.85, 4.2.1.-). Catalysed by fatty acid synthase, animal type: FASN; 3-hydroxyacyl-thioester dehydratase, animal type: 108791848.
Step 20: trans-Dodec-2-enoyl-[acp] <=> Dodecanoyl-[acyl-carrier protein]. Dodecanoyl-[acyl-carrier protein] + NADP+ <=> trans-Dodec-2-enoyl-[acp] + NADPH + H+ (R04725, EC 2.3.1.85, 1.3.1.-). Catalysed by fatty acid synthase, animal type: FASN; mitochondrial enoyl-[acyl-carrier protein] reductase / trans-2-enoyl-CoA reductase: 108786893, MECR.
Step 21: Dodecanoyl-[acyl-carrier protein] + Malonyl-[acyl-carrier protein] => 3-Oxotetradecanoyl-[acp]. Dodecanoyl-[acyl-carrier protein] + Malonyl-[acyl-carrier protein] <=> 3-Oxotetradecanoyl-[acp] + CO2 + Acyl-carrier protein (R04726, EC 2.3.1.179, 2.3.1.85). Catalysed by fatty acid synthase, animal type: FASN; 3-oxoacyl-[acyl-carrier-protein] synthase II: OXSM.
Step 22: 3-Oxotetradecanoyl-[acp] <=> (3R)-3-Hydroxytetradecanoyl-[acyl-carrier protein]. (3R)-3-Hydroxytetradecanoyl-[acyl-carrier protein] + NADP+ <=> 3-Oxotetradecanoyl-[acp] + NADPH + H+ (R04566, EC 2.3.1.85, 1.1.1.-). Catalysed by fatty acid synthase, animal type: FASN; carbonyl reductase 4 / 3-oxoacyl-[acyl-carrier protein] reductase beta subunit: CBR4.
Step 23: (3R)-3-Hydroxytetradecanoyl-[acyl-carrier protein] <=> trans-Tetradec-2-enoyl-[acp]. (3R)-3-Hydroxytetradecanoyl-[acyl-carrier protein] <=> trans-Tetradec-2-enoyl-[acp] + H2O (R04568, EC 2.3.1.85, 4.2.1.-). Catalysed by fatty acid synthase, animal type: FASN; 3-hydroxyacyl-thioester dehydratase, animal type: 108791848.
Step 24: trans-Tetradec-2-enoyl-[acp] <=> Tetradecanoyl-[acp]. Tetradecanoyl-[acp] + NADP+ <=> trans-Tetradec-2-enoyl-[acp] + NADPH + H+ (R04967, EC 2.3.1.85, 1.3.1.-). Catalysed by fatty acid synthase, animal type: FASN; mitochondrial enoyl-[acyl-carrier protein] reductase / trans-2-enoyl-CoA reductase: 108786893, MECR.
Step 25: Tetradecanoyl-[acp] + Malonyl-[acyl-carrier protein] => 3-Oxohexadecanoyl-[acp]. Tetradecanoyl-[acp] + Malonyl-[acyl-carrier protein] <=> 3-Oxohexadecanoyl-[acp] + CO2 + Acyl-carrier protein (R04968, EC 2.3.1.179, 2.3.1.85). Catalysed by fatty acid synthase, animal type: FASN; 3-oxoacyl-[acyl-carrier-protein] synthase II: OXSM.
Step 26: 3-Oxohexadecanoyl-[acp] <=> (3R)-3-Hydroxypalmitoyl-[acyl-carrier protein]. (3R)-3-Hydroxypalmitoyl-[acyl-carrier protein] + NADP+ <=> 3-Oxohexadecanoyl-[acp] + NADPH + H+ (R04543, EC 2.3.1.85, 1.1.1.-). Catalysed by fatty acid synthase, animal type: FASN; carbonyl reductase 4 / 3-oxoacyl-[acyl-carrier protein] reductase beta subunit: CBR4.
Step 27: (3R)-3-Hydroxypalmitoyl-[acyl-carrier protein] <=> trans-Hexadec-2-enoyl-[acp]. (3R)-3-Hydroxypalmitoyl-[acyl-carrier protein] <=> trans-Hexadec-2-enoyl-[acp] + H2O (R04544, EC 2.3.1.85, 4.2.1.-). Catalysed by fatty acid synthase, animal type: FASN; 3-hydroxyacyl-thioester dehydratase, animal type: 108791848.
Step 28: trans-Hexadec-2-enoyl-[acp] <=> Hexadecanoyl-[acp]. Hexadecanoyl-[acp] + NADP+ <=> trans-Hexadec-2-enoyl-[acp] + NADPH + H+ (R04970, EC 2.3.1.85, 1.3.1.-). Catalysed by fatty acid synthase, animal type: FASN; mitochondrial enoyl-[acyl-carrier protein] reductase / trans-2-enoyl-CoA reductase: 108786893, MECR.

Fatty acid biosynthesis, initiation (module M00082, complete in this genome):
Step 1: Acetyl-CoA <=> Malonyl-CoA. ATP + Acetyl-CoA + HCO3- <=> ADP + Orthophosphate + Malonyl-CoA (R00742, EC 6.4.1.2). Catalysed by acetyl-CoA carboxylase / biotin carboxylase 2: ACACB (108790508); acetyl-CoA carboxylase / biotin carboxylase 1: ACACA (108787282).
Step 2: Malonyl-CoA => Malonyl-[acyl-carrier protein]. Malonyl-CoA + Acyl-carrier protein <=> CoA + Malonyl-[acyl-carrier protein] (R01626, EC 2.3.1.39, 2.3.1.85). Catalysed by [acyl-carrier-protein] S-malonyltransferase: MCAT (108784586); fatty acid synthase, animal type: FASN.
Step 3: From the substrate of step 1: Acetyl-CoA => Acetyl-[acyl-carrier protein]. Acetyl-CoA + Acyl-carrier protein <=> CoA + Acetyl-[acyl-carrier protein] (R01624, EC 2.3.1.85). Catalysed by fatty acid synthase, animal type: FASN.
Step 4: Acetyl-[acyl-carrier protein] + Malonyl-[acyl-carrier protein] => Acetoacetyl-[acp]. Reaction R04355 (FASN, OXSM), as in step 1 of module M00083.

Further reactions:
- Hexadecanoic acid => Palmitoyl-CoA. ATP + Hexadecanoic acid + CoA <=> AMP + Palmitoyl-CoA + Diphosphate (R01280, EC 6.2.1.3). Catalysed by long-chain-fatty-acid---CoA ligase: 108783985, ACSL1 (108790923), ACSL5 (108798367), ACSL4 (108799505), ACSL3 (108801647); long-chain-fatty-acid---CoA ligase: ACSBG1 (108784058), ACSBG2 (108789636).
- Acyl-[acyl-carrier protein] + Malonyl-[acyl-carrier protein] => 3-Oxoacyl-[acyl-carrier protein]. Acyl-[acyl-carrier protein] + Malonyl-[acyl-carrier protein] <=> 3-Oxoacyl-[acyl-carrier protein] + CO2 + Acyl-carrier protein (R02768, EC 2.3.1.179). Catalysed by 3-oxoacyl-[acyl-carrier-protein] synthase II: OXSM.
- 3-Oxoacyl-[acyl-carrier protein] <=> (3R)-3-Hydroxyacyl-[acyl-carrier protein]. (3R)-3-Hydroxyacyl-[acyl-carrier protein] + NADP+ <=> 3-Oxoacyl-[acyl-carrier protein] + NADPH + H+ (R02767, EC 1.1.1.-). Catalysed by carbonyl reductase 4 / 3-oxoacyl-[acyl-carrier protein] reductase beta subunit: CBR4.
- (3R)-3-Hydroxyacyl-[acyl-carrier protein] <=> trans-2,3-Dehydroacyl-[acyl-carrier protein]. (3R)-3-Hydroxyacyl-[acyl-carrier protein] <=> trans-2,3-Dehydroacyl-[acyl-carrier protein] + H2O (R10208, EC 4.2.1.-). Catalysed by 3-hydroxyacyl-thioester dehydratase, animal type: 108791848.
- trans-2,3-Dehydroacyl-[acyl-carrier protein] <=> Acyl-[acyl-carrier protein]. Acyl-[acyl-carrier protein] + NADP+ <=> trans-2,3-Dehydroacyl-[acyl-carrier protein] + NADPH + H+ (R01404, EC 1.3.1.-). Catalysed by fatty acid synthase, animal type: FASN; mitochondrial enoyl-[acyl-carrier protein] reductase / trans-2-enoyl-CoA reductase: 108786893, MECR.
- Hexadecanoyl-[acp] + Malonyl-[acyl-carrier protein] => 3-Oxostearoyl-[acp]. Hexadecanoyl-[acp] + Malonyl-[acyl-carrier protein] <=> 3-Oxostearoyl-[acp] + Acyl-carrier protein + CO2 (R07762, EC 2.3.1.179). Catalysed by 3-oxoacyl-[acyl-carrier-protein] synthase II: OXSM.
- Octanoyl-[acp] => Octanoic acid. Octanoyl-[acp] + H2O <=> Acyl-carrier protein + Octanoic acid (R08157, EC 3.1.2.21). Catalysed by medium-chain acyl-[acyl-carrier-protein] hydrolase: OLAH (108795592).
- Decanoyl-[acp] => Decanoic acid. Decanoyl-[acp] + H2O <=> Acyl-carrier protein + Decanoic acid (R08158, EC 3.1.2.21). Catalysed by medium-chain acyl-[acyl-carrier-protein] hydrolase: OLAH.
- Dodecanoyl-[acyl-carrier protein] => Dodecanoic acid. Dodecanoyl-[acyl-carrier protein] + H2O <=> Acyl-carrier protein + Dodecanoic acid (R04014, EC 3.1.2.21). Catalysed by medium-chain acyl-[acyl-carrier-protein] hydrolase: OLAH.
- Tetradecanoyl-[acp] => Tetradecanoic acid. Tetradecanoyl-[acp] + H2O <=> Acyl-carrier protein + Tetradecanoic acid (R08159, EC 3.1.2.14). Catalysed by fatty acid synthase, animal type: FASN.
- Hexadecanoyl-[acp] => Hexadecanoic acid. Hexadecanoyl-[acp] + H2O <=> Acyl-carrier protein + Hexadecanoic acid (R01706, EC 2.3.1.85). Catalysed by fatty acid synthase, animal type: FASN.
- Malonyl-CoA + Acetyl-CoA => Long-chain fatty acid. Acetyl-CoA + n Malonyl-CoA + 2n NADPH + 2n H+ <=> Long-chain fatty acid + n CO2 + 2n NADP+ + (n+1) CoA + n H2O (R05188, EC 2.3.1.85). Catalysed by fatty acid synthase, animal type: FASN.
- Long-chain fatty acid => Long-chain acyl-CoA. ATP + Long-chain fatty acid + CoA <=> AMP + Diphosphate + Long-chain acyl-CoA (R00390, EC 6.2.1.3). Catalysed by long-chain-fatty-acid---CoA ligase: 108783985, ACSL1, ACSL5, ACSL4, ACSL3; long-chain-fatty-acid---CoA ligase: ACSBG1, ACSBG2.
- Malonate => Malonyl-CoA. ATP + Malonate + CoA <=> AMP + Diphosphate + Malonyl-CoA (R12300, EC 6.2.1.76, 6.2.1.-). Catalysed by malonyl-CoA/methylmalonyl-CoA synthetase: ACSF3 (108787714).
- Long-chain acyl-[acyl-carrier protein] => Long-chain fatty acid. Long-chain acyl-[acyl-carrier protein] + H2O <=> Acyl-carrier protein + Long-chain fatty acid (R12329, EC 3.1.2.21). Catalysed by medium-chain acyl-[acyl-carrier-protein] hydrolase: OLAH.

Other genes on the map:
- HSD17B8 (108788379): 17beta-estradiol 17-dehydrogenase / 3alpha(17beta)-hydroxysteroid dehydrogenase (NAD+) / 3-oxoacyl-[acyl-carrier protein] reductase alpha subunit [K13370; EC 1.1.1.62, 1.1.1.239]

Modules complete in this genome:
- beta-Oxidation, acyl-CoA synthesis (M00086)
- Fatty acid biosynthesis, initiation (M00082)
- Fatty acid biosynthesis, elongation (M00083)
- Fatty acid biosynthesis in mitochondria, animals (M00873)
